Pathway: Selenocompound metabolism - Kosakonia pseudosacchari
KEGG pathway kpse00450
Organism: Kosakonia pseudosacchari (Prokaryotes > Bacteria > Enterobacteria > Kosakonia)
Genes are placed on KEGG's reference pathway by orthology. The organism may not use every step.
Class: Metabolism > Metabolism of other amino acids

Reactions:
- L-Selenocysteine => L-Alanine + Hydrogen selenide. L-Selenocysteine + Reduced acceptor <=> Hydrogen selenide + L-Alanine + Acceptor (R03599, EC 4.4.1.16). Catalysed by cysteine desulfurase / selenocysteine lyase: sufS (IP581_10070).
- Hydrogen selenide => Selenophosphoric acid. ATP + Hydrogen selenide + H2O <=> AMP + Selenophosphoric acid + Orthophosphate (R03595, EC 2.7.9.3). Catalysed by selenide, water dikinase: selD (IP581_09750).
- L-Seryl-tRNA(Sec) + Selenophosphoric acid => L-Selenocysteinyl-tRNA(Sec). L-Seryl-tRNA(Sec) + Selenophosphoric acid <=> L-Selenocysteinyl-tRNA(Sec) + Orthophosphate (R08219, EC 2.9.1.1). Catalysed by L-seryl-tRNA(Ser) seleniumtransferase: IP581_02470, selA (IP581_22405).
- Selenate => Adenylyl selenate. ATP + Selenate <=> Diphosphate + Adenylyl selenate (R04929, EC 2.7.7.4). Catalysed by sulfate adenylyltransferase subunit 1: cysN (IP581_18490); sulfate adenylyltransferase subunit 2: cysD (IP581_18495).
- Se-Methyl-L-selenocysteine => Methaneselenol. Se-Methyl-L-selenocysteine + H2O <=> Pyruvate + Ammonia + Methaneselenol (R09366, EC 4.4.1.1). Catalysed by cystathionine gamma-lyase: IP581_18790.
- L-Selenocysteine => L-Selenocystathionine. O-Phosphorylhomoserine + L-Selenocysteine <=> L-Selenocystathionine + Orthophosphate (R04944, EC 2.5.1.48). Catalysed by cystathionine gamma-synthase: metB (IP581_00510).
- L-Selenocystathionine => Selenohomocysteine. L-Selenocystathionine + H2O <=> Selenohomocysteine + Ammonia + Pyruvate (R04941, EC 4.4.1.13). Catalysed by cysteine-S-conjugate beta-lyase: metC (IP581_19615); cysteine-S-conjugate beta-lyase: IP581_10335, IP581_23640.
- Selenohomocysteine => L-Selenomethionine. Selenohomocysteine + 5-Methyltetrahydropteroyltri-L-glutamate <=> L-Selenomethionine + Tetrahydropteroyltri-L-glutamate (R09365, EC 2.1.1.13, 2.1.1.14). Catalysed by 5-methyltetrahydrofolate--homocysteine methyltransferase: metH (IP581_01295); 5-methyltetrahydropteroyltriglutamate--homocysteine methyltransferase: metE (IP581_00935).
- L-Selenomethionine => Methaneselenol. L-Selenomethionine + H2O <=> Methaneselenol + Ammonia + 2-Oxobutanoate (R04770, EC 4.4.1.1). Catalysed by cystathionine gamma-lyase: IP581_18790.
- L-Selenomethionine => Selenomethionyl-tRNA(Met). ATP + L-Selenomethionine + tRNA(Met) <=> AMP + Diphosphate + Selenomethionyl-tRNA(Met) (R04773, EC 6.1.1.10). Catalysed by methionyl-tRNA synthetase: metG (IP581_14955).
- L-Selenocysteine => L-Selenocystathionine. O-Succinyl-L-homoserine + L-Selenocysteine <=> L-Selenocystathionine + Succinate (R04946, EC 2.5.1.48). Catalysed by cystathionine gamma-synthase: metB.
- Selenate => Selenite. Selenite + H2O + Ferricytochrome c <=> Selenate + Ferrocytochrome c (R07229, EC 1.97.1.9). Catalysed by Tat-targeted selenate reductase subunit YnfE: IP581_10595.
- Selenite => Hydrogen selenide. Hydrogen selenide + 3 NADP+ + 3 H2O <=> Selenite + 3 NADPH + 5 H+ (R03596, EC 1.8.1.9). Catalysed by thioredoxin reductase (NADPH): trxB (IP581_07690).
- Methylselenic acid => Methaneselenol. 2 NADPH + 2 H+ + Methylselenic acid <=> 2 NADP+ + 2 H2O + Methaneselenol (R09372, EC 1.8.1.9). Catalysed by thioredoxin reductase (NADPH): trxB.
